Organism: Paludibacter jiangxiensis. Proteins placed by automatic annotation (unreviewed entries).

Sub-pathway: L-homoserine from L-aspartate
Step 1 of 3: aspartate kinase (EC 2.7.2.4). Genes: PJIAN_2105 (A0A170ZD68)
  L-aspartate + ATP = 4-phospho-L-aspartate + ADP [RHEA:23776]
Step 1 of 3: aspartate kinase (EC 2.7.2.4); homoserine dehydrogenase (EC 1.1.1.3). Genes: PJIAN_4620 (A0A161LFT6)
  L-aspartate + ATP = 4-phospho-L-aspartate + ADP [RHEA:23776]
  L-homoserine + NAD(+) = L-aspartate 4-semialdehyde + NADH + H(+) [RHEA:15757]
  L-homoserine + NADP(+) = L-aspartate 4-semialdehyde + NADPH + H(+) [RHEA:15761]
Step 2 of 3: aspartate-semialdehyde dehydrogenase (EC 1.2.1.11). Genes: asd (PJIAN_1231, A0A170YAZ8)
  L-aspartate 4-semialdehyde + phosphate + NADP(+) = 4-phospho-L-aspartate + NADPH + H(+) [RHEA:24284]

Sub-pathway: L-methionine from L-homocysteine (MetH route)
Step 1 of 1: methionine synthase (EC 2.1.1.13). Genes: PJIAN_4687 (A0A171AQW0)
  (6S)-5-methyl-5,6,7,8-tetrahydrofolate + L-homocysteine = (6S)-5,6,7,8-tetrahydrofolate + L-methionine [RHEA:11172]

Sub-pathway: O-acetyl-L-homoserine from L-homoserine
Step 1 of 1: homoserine O-acetyltransferase (EC 2.3.1.31). Genes: metAA (PJIAN_4608, A0A161L9C8)
  L-homoserine + acetyl-CoA = O-acetyl-L-homoserine + CoA [RHEA:13701]

Pathway: L-methionine biosynthesis via de novo pathway (amino-acid biosynthesis) in Paludibacter jiangxiensis.
